Gut microbiome atlas model msp_1062: Pantothenate and CoA biosynthesis
Organism: unclassified Oscillibacter (metagenomic species pangenome msp_1062)
9 reactions.
The model file names no subsystems; reactions are grouped by the subsystem or pathway that their identifiers have in BiGG, VMH, KEGG or MetaCyc, so a group may be only a fragment of its pathway.

1. (R)-Pantoate:NADP+ 2-oxidoreductase (rxn01790), EC 1.1.1.169
   NADPH + H+ + 2-Dehydropantoate -> NADP + Pantoate  (cytosol)

2. ATP:pantothenate 4'-phosphotransferase (rxn02128), EC 2.7.1.33, 2.7.1.34
   ATP + Pantetheine -> ADP + Phosphopantetheine  (cytosol)

3. ATP:pantetheine-4'-phosphate adenylyltransferase (rxn02175), EC 2.7.7.3
   ATP + Phosphopantetheine <-> PPi + Dephospho-CoA  (cytosol)

4. ATP:dephospho-CoA 3'-phosphotransferase (rxn00100), EC 2.7.1.24
   ATP + Dephospho-CoA -> ADP + CoA  (cytosol)

5. 2,3-Dihydroxy-3-methylbutanoate:NADP+ oxidoreductase (isomerizing) (rxn02186), EC 1.1.1.86
   NADPH + H+ + ALCTT -> NADP + 2,3-Dihydroxy-isovalerate  (cytosol)

6. 2,3-Dihydroxy-3-methylbutanoate hydro-lyase (rxn00898), EC 4.2.1.9
   2,3-Dihydroxy-isovalerate -> H2O + 3-Methyl-2-oxobutanoate  (cytosol)

7. ATP:pantothenate 4'-phosphotransferase (rxn03047), EC 2.7.1.33
   ATP + N-Pantothenoylcysteine <-> ADP + (R)-4'-Phosphopantothenoyl-L-cysteine  (cytosol)

8. N-[(R)-4'-Phosphopantothenoyl]-L-cysteine carboxy-lyase (rxn02341), EC 4.1.1.36
   H+ + (R)-4'-Phosphopantothenoyl-L-cysteine -> CO2 + Phosphopantetheine  (cytosol)

9. ATP:pantothenate 4'-phosphotransferase (rxn12510), EC 2.7.1.33
   ATP + PAN -> ADP + 4-phosphopantothenate  (cytosol)